AGORA2 Subdoligranulum sp 4 3 54A2FAA: Glyoxylate and dicarboxylate metabolism
Organism: Subdoligranulum sp 4 3 54A2FAA
4 reactions and 6 genes.

1. Glyoxylate Oxidase
   glyoxylate + H2O + NAD+ → 2 H+ + NADH + oxalate(2-)  (cytosol)
   Genes: HMPREF1032_RS19795

2. lacaldehyde reductase (S-propane-1,2-diol forming), EC 1.1.1.77
   H+ + (S)-lactaldehyde + NADH ⇌ (S)-propane-1,2-diol + NAD+  (cytosol)
   Genes: HMPREF1032_RS16785

3. Phosphoglycolate Phosphatase, EC 3.1.3.18
   2-phosphonatoglycolate(3-) + H2O → glycolate + phosphate  (cytosol)
   Genes: HMPREF1032_RS18345 or HMPREF1032_RS06250

4. L(+)-tartrate dehydratase, EC 4.2.1.32
   L-tartrate → H2O + Oxaloacetate  (cytosol)
   Genes: HMPREF1032_RS14675 or HMPREF1032_RS14680

Genes: HMPREF1032_RS19795, HMPREF1032_RS16785, HMPREF1032_RS18345, HMPREF1032_RS06250, HMPREF1032_RS14675, HMPREF1032_RS14680